Amino acid metabolism > biosynthesis > serine family > cysteine > O-acetylserine sulfydrylase (OASS)
Secale cereale, MapMan bin assignment (PLAZA 5.0)

Identifier: 4.1.4.2.2
Parent bin: Amino acid metabolism > biosynthesis > serine family > cysteine

Genes assigned to this bin (3):
- GWHGASIY013443
- GWHGASIY025835
- GWHGASIY043629
